A KEGG organism pathway
Organism: Micromonospora sp. HM134 (Prokaryotes > Bacteria > Actinomycetota > Micromonospora)
Genes are placed on KEGG's reference pathway by orthology. The organism may not use every step.

[Genes]
  FJK98_23275: 30S ribosomal protein S1 [K02945]
  rpsB (FJK98_07490): 30S ribosomal protein S2 [K02967]
  rpsC (FJK98_28875): 30S ribosomal protein S3 [K02982]
  rpsD (FJK98_21090): 30S ribosomal protein S4 [K02986]
  rpsD (FJK98_28765): 30S ribosomal protein S4 [K02986]
  FJK98_28820: 30S ribosomal protein S5 [K02988]
  FJK98_32825: 30S ribosomal protein S6 [K02990]
  rpsG (FJK98_28925): 30S ribosomal protein S7 [K02992]
  rpsH (FJK98_28835): 30S ribosomal protein S8 [K02994]
  rpsI (FJK98_28560): 30S ribosomal protein S9 [K02996]
  rpsJ (FJK98_28910): 30S ribosomal protein S10 [K02946]
  rpsK (FJK98_28770): 30S ribosomal protein S11 [K02948]
  FJK98_28930: 30S ribosomal protein S12 [K02950]
  rpsM (FJK98_28775): 30S ribosomal protein S13 [K02952]
  FJK98_28840: type Z 30S ribosomal protein S14 [K02954]
  rpsO (FJK98_07820): 30S ribosomal protein S15 [K02956]
  FJK98_07395: 30S ribosomal protein S16 [K02959]
  rpsQ (FJK98_28860): 30S ribosomal protein S17 [K02961]
  rpsR (FJK98_32815): 30S ribosomal protein S18 [K02963]
  rpsS (FJK98_28885): 30S ribosomal protein S19 [K02965]
  FJK98_25745: 30S ribosomal protein S20 [K02968]
  FJK98_28980: 50S ribosomal protein L1 [K02863]
  rplB (FJK98_28890): 50S ribosomal protein L2 [K02886]
  FJK98_28905: 50S ribosomal protein L3 [K02906]
  rplD (FJK98_28900): 50S ribosomal protein L4 [K02926]
  rplE (FJK98_28845): 50S ribosomal protein L5 [K02931]
  FJK98_28830: 50S ribosomal protein L6 [K02933]
  FJK98_28960: 50S ribosomal protein L7/L12 [K02935]
  FJK98_32810: 50S ribosomal protein L9 [K02939]
  FJK98_28965: 50S ribosomal protein L10 [K02864]
  rplK (FJK98_28985): 50S ribosomal protein L11 [K02867]
  rplM (FJK98_28565): 50S ribosomal protein L13 [K02871]
  rplN (FJK98_28855): 50S ribosomal protein L14 [K02874]
  FJK98_28810: 50S ribosomal protein L15 [K02876]
  rplP (FJK98_28870): 50S ribosomal protein L16 [K02878]
  FJK98_28755: 50S ribosomal protein L17 [K02879]
  FJK98_28825: 50S ribosomal protein L18 [K02881]
  FJK98_07415: 50S ribosomal protein L19 [K02884]
  rplT (FJK98_11100): 50S ribosomal protein L20 [K02887]
  rplU (FJK98_25835): 50S ribosomal protein L21 [K02888]
  FJK98_28880: 50S ribosomal protein L22 [K02890]
  FJK98_28895: 50S ribosomal protein L23 [K02892]
  FJK98_28850: 50S ribosomal protein L24 [K02895]
  FJK98_04085: 50S ribosomal protein L25/general stress protein Ctc [K02897]
  FJK98_25830: 50S ribosomal protein L27 [K02899]
  rpmB (FJK98_07215): 50S ribosomal protein L28 [K02902]
  FJK98_28865: 50S ribosomal protein L29 [K02904]
  rpmD (FJK98_28815): 50S ribosomal protein L30 [K02907]
  rpmE (FJK98_26965): 50S ribosomal protein L31 [K02909]
  FJK98_07270: 50S ribosomal protein L32 [K02911]
  rpmG (FJK98_29015): 50S ribosomal protein L33 [K02913]
  FJK98_33005: 50S ribosomal protein L34 [K02914]
  rpmI (FJK98_11095): 50S ribosomal protein L35 [K02916]
  rpmJ (FJK98_28780): 50S ribosomal protein L36 [K02919]
  FJK98_11305: 16S ribosomal RNA [K01977]
  FJK98_17100: 16S ribosomal RNA [K01977]
  FJK98_11310: 23S ribosomal RNA [K01980]
  rrf (FJK98_11315): 5S ribosomal RNA [K01985]

This pathway is Ribosome - Micromonospora sp. HM134.
KEGG pathway mich03010
Class: Genetic Information Processing > Translation
